Membrane Lipid Metabolism in Croceicoccus pelagius Ery9
Subsystem of EMBL GEMs Croceicoccus pelagius Ery9, a genome-scale metabolic model of Croceicoccus pelagius Ery9. It holds 54 reactions and 27 genes.
The model file names no subsystems; reactions are grouped by the subsystem or pathway that their identifiers have in BiGG, VMH, KEGG or MetaCyc, so a group may be only a fragment of its pathway.

- Butanoyl-CoA + FAD ⇌ Crotonoyl-CoA + FADH2 in the cytosol. Acyl-CoA dehydrogenase (butanoyl-CoA) (EC 1.3.99.3), encoded by WP_066763143.1 or WP_066765084.1 or WP_066765323.1 or WP_066765327.1 or WP_066766608.1.
- (S)-3-Hydroxybutanoyl-CoA ⇌ Crotonoyl-CoA + H2O in the cytosol. 3-hydroxyacyl-CoA dehydratase (3-hydroxybutanoyl-CoA) (EC 4.2.1.55), encoded by WP_066763158.1 or WP_066763579.1 or WP_066766107.1 or WP_066766600.1.
- FAD + Hexanoyl-CoA (n-C6:0CoA) ⇌ FADH2 + Trans-Hex-2-enoyl-CoA in the cytosol. Acyl-CoA dehydrogenase (hexanoyl-CoA) (EC 1.3.99.3), encoded by WP_066763143.1 or WP_066765084.1 or WP_066765323.1 or WP_066765327.1 or WP_066766608.1.
- (S)-3-Hydroxyhexanoyl-CoA ⇌ H2O + Trans-Hex-2-enoyl-CoA in the cytosol. 3-hydroxyacyl-CoA dehydratase (3-hydroxyhexanoyl-CoA) (EC 4.2.1.74), encoded by WP_066763158.1 or WP_066763579.1 or WP_066766107.1 or WP_066766600.1.
- FAD + Octanoyl-CoA (n-C8:0CoA) ⇌ FADH2 + Trans-Oct-2-enoyl-CoA in the cytosol. Acyl-CoA dehydrogenase (octanoyl-CoA) (EC 1.3.99.3), encoded by WP_066763143.1 or WP_066765084.1 or WP_066765323.1 or WP_066765327.1 or WP_066766608.1.
- (S)-3-Hydroxyoctanoyl-CoA ⇌ H2O + Trans-Oct-2-enoyl-CoA in the cytosol. 3-hydroxyacyl-CoA dehydratase (3-hydroxyoctanoyl-CoA) (EC 4.2.1.74), encoded by WP_066763158.1 or WP_066763579.1 or WP_066766107.1 or WP_066766600.1.
- Dodecanoyl-CoA (n-C12:0CoA) + FAD → Trans-Dodec-2-enoyl-CoA + FADH2 in the cytosol. Acyl-CoA dehydrogenase (dodecanoyl-CoA) (EC 1.3.99.3), encoded by WP_066763143.1 or WP_066765084.1 or WP_066765323.1 or WP_066765327.1 or WP_066766608.1.
- (S)-3-Hydroxydodecanoyl-CoA ⇌ Trans-Dodec-2-enoyl-CoA + H2O in the cytosol. 3-hydroxyacyl-CoA dehydratase (3-hydroxydodecanoyl-CoA) (EC 4.2.1.74), encoded by WP_066763158.1 or WP_066763579.1 or WP_066766107.1 or WP_066766600.1.
- FAD + Tetradecanoyl-CoA (n-C14:0CoA) ⇌ FADH2 + Trans-Tetradec-2-enoyl-CoA in the cytosol. Acyl-CoA dehydrogenase (tetradecanoyl-CoA) (EC 1.3.99.3), encoded by WP_066763143.1 or WP_066765084.1 or WP_066765323.1 or WP_066765327.1 or WP_066766608.1.
- Tetradecenoyl-CoA (n-C14:1CoA) ⇌ Trans-Tetradec-2-enoyl-CoA in the cytosol. 3-cis-2-trans-enoyl-CoA isomerase (EC 5.3.3.8), encoded by WP_066763158.1 or WP_066763579.1.
- (S)-3-Hydroxytetradecanoyl-CoA ⇌ H2O + Trans-Tetradec-2-enoyl-CoA in the cytosol. 3-hydroxyacyl-CoA dehydratase (3-hydroxytetradecanoyl-CoA) (EC 4.2.1.74), encoded by WP_066763158.1 or WP_066763579.1 or WP_066766107.1 or WP_066766600.1.
- FAD + Stearoyl-CoA (n-C18:0CoA) ⇌ FADH2 + Trans-Octadec-2-enoyl-CoA in the cytosol. Acyl-CoA dehydrogenase (octadecanoyl-CoA), encoded by WP_066763143.1 or WP_066765084.1 or WP_066765323.1 or WP_066765327.1 or WP_066766608.1.
- Octadecenoyl-CoA (n-C18:1CoA) ⇌ Trans-Octadec-2-enoyl-CoA in the cytosol. 3-cis-2-trans-enoyl-CoA isomerase (EC 5.3.3.8), encoded by WP_066763158.1 or WP_066763579.1.
- (S)-3-Hydroxyoctadecanoyl-CoA ⇌ H2O + Trans-Octadec-2-enoyl-CoA in the cytosol. 3-hydroxyacyl-CoA dehydratase (3-hydroxyoctadecanoyl-CoA) (EC 4.2.1.134), encoded by WP_066763158.1 or WP_066763579.1 or WP_066766107.1.
- Hexadecenoyl-CoA (n-C16:1CoA) ⇌ Trans-Hexadec-2-enoyl-CoA in the cytosol. 3-cis-2-trans-enoyl-CoA isomerase (EC 5.3.3.8), encoded by WP_066763158.1 or WP_066763579.1.
- FAD + Palmitoyl-CoA (n-C16:0CoA) ⇌ FADH2 + Trans-Hexadec-2-enoyl-CoA in the cytosol. Acyl-CoA dehydrogenase (hexadecanoyl-CoA) (EC 1.3.99.3), encoded by WP_066763143.1 or WP_066765084.1 or WP_066765323.1 or WP_066765327.1 or WP_066766608.1.
- (S)-3-Hydroxyhexadecanoyl-CoA ⇌ H2O + Trans-Hexadec-2-enoyl-CoA in the cytosol. 3-hydroxyacyl-CoA dehydratase (3-hydroxyhexadecanoyl-CoA) (EC 4.2.1.74), encoded by WP_066763158.1 or WP_066763579.1 or WP_066766107.1 or WP_066766600.1.
- 2 Acetyl-CoA ⇌ Acetoacetyl-CoA + CoA in the cytosol. Acetyl-CoA C-acetyltransferase (EC 2.3.1.9), encoded by WP_066762392.1 or WP_066763160.1 or WP_066763994.1.
- Acetoacetyl-CoA + H+ + NADH ⇌ (S)-3-Hydroxybutanoyl-CoA + NAD+ in the cytosol. 3-hydroxyacyl-CoA dehydrogenase (acetoacetyl-CoA) (EC 1.1.1.35), encoded by WP_066766107.1.
- (S)-3-Hydroxybutanoyl-CoA + NAD+ → Acetoacetyl-CoA + H+ + NADH in the cytosol. 3-hydroxyacyl-CoA dehydrogenase (acetoacetyl-CoA) (EC 1.1.1.35), encoded by WP_066761185.1 or WP_066766107.1.
- Acetoacetyl-CoA + CoA → 2 Acetyl-CoA in the cytosol. 3-ketoacyl-CoA thiolase (EC 2.3.1.9), encoded by WP_066761183.1.
- Acetyl-CoA + Butanoyl-CoA ⇌ 3-Oxohexanoyl-CoA + CoA in the cytosol. Acetyl-CoA C-acyltransferase (butanoyl-CoA) (r) (EC 2.3.1.9), encoded by WP_066763994.1 or WP_066765088.1.
- 3-Oxohexanoyl-CoA + H+ + NADH ⇌ (S)-3-Hydroxyhexanoyl-CoA + NAD+ in the cytosol. 3-hydroxyacyl-CoA dehydrogenase (3-oxohexanoyl-CoA) (EC 1.1.1.35), encoded by WP_066765086.1 or WP_066766107.1.
- (S)-3-Hydroxyhexanoyl-CoA + NAD+ → 3-Oxohexanoyl-CoA + H+ + NADH in the cytosol. 3-hydroxyacyl-CoA dehydrogenase (3-oxohexanoyl-CoA) (EC 1.1.1.35), encoded by WP_066761185.1 or WP_066766107.1.
- Acetyl-CoA + Hexanoyl-CoA (n-C6:0CoA) ⇌ 3-Oxooctanoyl-CoA + CoA in the cytosol. Acetyl-CoA C-acyltransferase (hexanoyl-CoA) (r) (EC 2.3.1.9), encoded by WP_066763994.1 or WP_066765088.1.
- 3-Oxooctanoyl-CoA + H+ + NADH ⇌ (S)-3-Hydroxyoctanoyl-CoA + NAD+ in the cytosol. 3-hydroxyacyl-CoA dehydrogenase (3-oxooctanoyl-CoA) (EC 1.1.1.35), encoded by WP_066765086.1 or WP_066766107.1.
- (S)-3-Hydroxyoctanoyl-CoA + NAD+ → 3-Oxooctanoyl-CoA + H+ + NADH in the cytosol. 3-hydroxyacyl-CoA dehydrogenase (3-oxooctanoyl-CoA) (EC 1.1.1.35), encoded by WP_066761185.1 or WP_066766107.1.
- Acetyl-CoA + Octanoyl-CoA (n-C8:0CoA) ⇌ 3-Oxodecanoyl-CoA + CoA in the cytosol. Acetyl-CoA C-acyltransferase (octanoyl-CoA) (r) (EC 2.3.1.9), encoded by WP_066763994.1 or WP_066765088.1.
- 3-Oxodecanoyl-CoA + H+ + NADH ⇌ (S)-3-Hydroxydecanoyl-CoA + NAD+ in the cytosol. 3-hydroxyacyl-CoA dehydrogenase (3-oxodecanoyl-CoA) (EC 1.1.1.35), encoded by WP_066765086.1 or WP_066766107.1.
- (S)-3-Hydroxydecanoyl-CoA ⇌ Trans-Dec-2-enoyl-CoA + H2O in the cytosol. 3-hydroxyacyl-CoA dehydratase (3-hydroxydecanoyl-CoA) (EC 4.2.1.74), encoded by WP_066763158.1 or WP_066763579.1 or WP_066766107.1 or WP_066766600.1.
- Decanoyl-CoA (n-C10:0CoA) + FAD ⇌ Trans-Dec-2-enoyl-CoA + FADH2 in the cytosol. Acyl-CoA dehydrogenase (decanoyl-CoA) (EC 1.3.99.3), encoded by WP_066763143.1 or WP_066765084.1 or WP_066765323.1 or WP_066765327.1 or WP_066766608.1.
- (S)-3-Hydroxydecanoyl-CoA + NAD+ → 3-Oxodecanoyl-CoA + H+ + NADH in the cytosol. 3-hydroxyacyl-CoA dehydrogenase (3-oxodecanoyl-CoA) (EC 1.1.1.35), encoded by WP_066761185.1 or WP_066766107.1.
- Acetyl-CoA + Dodecanoyl-CoA (n-C12:0CoA) ⇌ 3-Oxotetradecanoyl-CoA + CoA in the cytosol. Acetyl-CoA C-acyltransferase (dodecanoyl-CoA) (r) (EC 2.3.1.9), encoded by WP_066763994.1.
- 3-Oxotetradecanoyl-CoA + H+ + NADH ⇌ (S)-3-Hydroxytetradecanoyl-CoA + NAD+ in the cytosol. 3-hydroxyacyl-CoA dehydrogenase (3-oxotetradecanoyl-CoA) (EC 1.1.1.35), encoded by WP_066765086.1 or WP_066766107.1.
- (S)-3-Hydroxytetradecanoyl-CoA + NAD+ → 3-Oxotetradecanoyl-CoA + H+ + NADH in the cytosol. 3-hydroxyacyl-CoA dehydrogenase (3-oxotetradecanoyl-CoA) (EC 1.1.1.35), encoded by WP_066761185.1 or WP_066766107.1.
- Acetyl-CoA + Tetradecanoyl-CoA (n-C14:0CoA) ⇌ 3-Oxohexadecanoyl-CoA + CoA in the cytosol. Acetyl-CoA C-acyltransferase (tetradecanoyl-CoA) (r) (EC 2.3.1.9), encoded by WP_066763994.1 or WP_066765088.1.
- 3-Oxohexadecanoyl-CoA + H+ + NADH ⇌ (S)-3-Hydroxyhexadecanoyl-CoA + NAD+ in the cytosol. 3-hydroxyacyl-CoA dehydrogenase (3-oxohexadecanoyl-CoA) (EC 1.1.1.35), encoded by WP_066765086.1 or WP_066766107.1.
- (S)-3-Hydroxyhexadecanoyl-CoA + NAD+ → 3-Oxohexadecanoyl-CoA + H+ + NADH in the cytosol. 3-hydroxyacyl-CoA dehydrogenase (3-oxohexadecanoyl-CoA) (EC 1.1.1.35), encoded by WP_066761185.1 or WP_066766107.1.
- 3-Oxooctadecanoyl-CoA + CoA ⇌ Acetyl-CoA + Palmitoyl-CoA (n-C16:0CoA) in the cytosol. Acetyl-CoA acyltransferase (hexadecanoyl-CoA), (r), encoded by WP_066763994.1.
- Acetyl-CoA + ATP + Bicarbonate → ADP + H+ + Malonyl-CoA + Phosphate in the cytosol. Acetyl-CoA carboxylase (EC 6.4.1.2), encoded by WP_066760752.1 and WP_066765469.1 and WP_066765717.1 and WP_082924500.1.
- Acyl carrier protein + Malonyl-CoA ⇌ CoA + Malonyl-[acyl-carrier protein] in the cytosol. Malonyl-CoA-ACP transacylase (EC 2.3.1.86), encoded by WP_066761001.1 or (WP_047821044.1 and WP_066761001.1).
- Acetoacetyl-ACP + 14 H+ + 4 Malonyl-[acyl-carrier protein] + 10 NADPH → 4 Acyl carrier protein + 4 CO2 + Dodecanoyl-ACP (n-C12:0ACP) + 5 H2O + 10 NADP+ in the cytosol. Fatty acid biosynthesis (n-C12:0), encoded by WP_066760734.1 and WP_066761247.1 and WP_066763169.1 and WP_066764458.1.
- Acyl carrier protein + Acetyl-CoA ⇌ Acetyl-ACP + CoA in the cytosol. Acetyl-CoA ACP transacylase (EC 2.3.1.86), encoded by WP_066760734.1 or WP_066766164.1 or (WP_047821044.1 and WP_066766164.1).
- Acetyl-ACP + H+ + Malonyl-[acyl-carrier protein] → Acyl carrier protein + Acetoacetyl-ACP + CO2 in the cytosol. Beta-ketoacyl-ACP synthase (EC 2.3.1.86), encoded by WP_066760734.1 or WP_066766164.1.
- Acetoacetyl-ACP + 17 H+ + 5 Malonyl-[acyl-carrier protein] + 12 NADPH → 5 Acyl carrier protein + 5 CO2 + 6 H2O + Myristoyl-ACP (n-C14:0ACP) + 12 NADP+ in the cytosol. Fatty acid biosynthesis (n-C14:0), encoded by WP_066760734.1 and WP_066761247.1 and WP_066763169.1 and WP_066764458.1.
- Acetoacetyl-ACP + 20 H+ + 6 Malonyl-[acyl-carrier protein] + 14 NADPH → 6 Acyl carrier protein + 6 CO2 + 7 H2O + 14 NADP+ + Palmitoyl-ACP (n-C16:0ACP) in the cytosol. Fatty acid biosynthesis (n-C16:0), encoded by WP_066760734.1 and WP_066761247.1 and WP_066763169.1 and WP_066764458.1.
- Dodecanoyl-ACP (n-C12:0ACP) + 2 H+ + Malonyl-[acyl-carrier protein] + NADPH → (R)-3-Hydroxytetradecanoyl-[acyl-carrier protein] + Acyl carrier protein + CO2 + NADP+ in the cytosol. 3-hydroxy-myristoyl-ACP synthesis, encoded by WP_066760734.1 and WP_066761247.1.
- Acetyl-CoA + H+ + Malonyl-[acyl-carrier protein] → Acetoacetyl-ACP + CO2 + CoA in the cytosol. Beta-ketoacyl-ACP synthase (2) (EC 2.3.1.180), encoded by WP_066760734.1 or WP_066766164.1.
- H+ + Malonyl-[acyl-carrier protein] → Acetyl-ACP + CO2 in the cytosol. Malonyl-ACP decarboxylase (EC 4.1.1.87), encoded by WP_066760734.1 or WP_066766164.1.
- 3-Oxododecanoyl-CoA + CoA → Acetyl-CoA + Decanoyl-CoA (n-C10:0CoA) in the cytosol. Acetyl-CoA C-acyltransferase (decanoyl-CoA) (r) (EC 2.3.1.9), encoded by WP_066763994.1.
- 3-Oxododecanoyl-CoA + H+ + NADH ⇌ (S)-3-Hydroxydodecanoyl-CoA + NAD+ in the cytosol. 3-hydroxyacyl-CoA dehydrogenase (3-oxododecanoyl-CoA) (EC 1.1.1.35), encoded by WP_066765086.1 or WP_066766107.1.
- (S)-3-Hydroxydodecanoyl-CoA + NAD+ → 3-Oxododecanoyl-CoA + H+ + NADH in the cytosol. 3-hydroxyacyl-CoA dehydrogenase (3-oxododecanoyl-CoA) (EC 1.1.1.35), encoded by WP_066761185.1 or WP_066766107.1.
- 3-Oxooctadecanoyl-CoA + H+ + NADH ⇌ (S)-3-Hydroxyoctadecanoyl-CoA + NAD+ in the cytosol. 3-hydroxyacyl-CoA dehydrogenase (3-oxooctadecanoyl-CoA), peroxisomal (EC 1.1.1.35), encoded by WP_066766107.1.
- (S)-3-Hydroxyoctadecanoyl-CoA + NAD+ → 3-Oxooctadecanoyl-CoA + H+ + NADH in the cytosol. 3-hydroxyacyl-CoA dehydrogenase (3-oxooctadecanoyl-CoA) (EC 1.1.1.35), encoded by WP_066766107.1.